Histidine metabolism - Macrococcus equi
KEGG pathway maeq00340
Organism: Macrococcus equi (Prokaryotes > Bacteria > Bacilli > Macrococcus)
The steps and any description are KEGG's general ones. This genome's genes are matched to them by orthology.
Only part of this genome's gene assignments is listed here.
Class: Metabolism > Amino acid metabolism

Histidine degradation, histidine => N-formiminoglutamate => glutamate (module M00045, complete in this genome)
1) L-Histidine => Urocanate. L-Histidine <=> Urocanate + Ammonia (R01168, EC 4.3.1.3). Catalysed by histidine ammonia-lyase: hutH (ACMGE4_02650).
2) Urocanate => 4-Imidazolone-5-propanoate. 4-Imidazolone-5-propanoate <=> Urocanate + H2O (R02914, EC 4.2.1.49). Catalysed by urocanate hydratase: hutU (ACMGE4_02355).
3) 4-Imidazolone-5-propanoate => N-Formimino-L-glutamate. 4-Imidazolone-5-propanoate + H2O <=> N-Formimino-L-glutamate (R02288, EC 3.5.2.7). Catalysed by imidazolonepropionase: hutI (ACMGE4_02360).
4) N-Formimino-L-glutamate => N-Formyl-L-glutamate. Reaction R02286.
5) N-Formyl-L-glutamate => L-Glutamate. Reaction R00525.
  Alternative to steps 4-5: N-Formimino-L-glutamate => L-Glutamate. N-Formimino-L-glutamate + H2O <=> L-Glutamate + Formamide (R02285, EC 3.5.3.8). Catalysed by formiminoglutamase: hutG (ACMGE4_02345).

Further reactions
  3-(Imidazol-4-yl)-2-oxopropyl phosphate <=> L-Histidinol phosphate. L-Histidinol phosphate + 2-Oxoglutarate <=> 3-(Imidazol-4-yl)-2-oxopropyl phosphate + L-Glutamate (R03243, EC 2.6.1.9). Catalysed by histidinol-phosphate aminotransferase: hisC (ACMGE4_07805), hisC (ACMGE4_10950).

Modules complete in this genome
  Histidine degradation, histidine => N-formiminoglutamate => glutamate (M00045)
